A KEGG organism pathway
Organism: Aurantimicrobium sp. MWH-Uga1 (Prokaryotes > Bacteria > Actinomycetota > Aurantimicrobium)
Derived from the reference map by orthology, which does not show that the pathway is active here.

Reaction sequence 1 (genes listed for only part of it)
1) Pyruvate => (R)-2-Methylmalate. Reaction R07399. No gene is listed for this step.
2) (R)-2-Methylmalate <=> 2-Methylmaleate. (R)-2-Methylmalate <=> 2-Methylmaleate + H2O (R03896, EC 4.2.1.35). Catalysed by 3-isopropylmalate/(R)-2-methylmalate dehydratase large subunit: leuC (AURUGA1_01083); 3-isopropylmalate/(R)-2-methylmalate dehydratase small subunit: leuD (AURUGA1_01082).
3) 2-Methylmaleate <=> D-erythro-3-Methylmalate. 2-Methylmaleate + H2O <=> D-erythro-3-Methylmalate (R03898, EC 4.2.1.35). Catalysed by 3-isopropylmalate/(R)-2-methylmalate dehydratase large subunit: leuC; 3-isopropylmalate/(R)-2-methylmalate dehydratase small subunit: leuD.
4) D-erythro-3-Methylmalate <=> 2-Oxobutanoate. 2-Oxobutanoate + CO2 + NADH + H+ <=> D-erythro-3-Methylmalate + NAD+ (R00994, EC 1.1.1.85). Catalysed by 3-isopropylmalate dehydrogenase: leuB (AURUGA1_01091).

Further reactions
- Pyruvate => Parapyruvate. Parapyruvate <=> 2 Pyruvate (R00008, EC 4.1.3.17). Catalysed by 4-hydroxy-4-methyl-2-oxoglutarate aldolase: galC (AURUGA1_00415).
- Pyruvate => (S)-2-Acetolactate. (S)-2-Acetolactate + CO2 <=> 2 Pyruvate (R00226, EC 2.2.1.6). Catalysed by acetolactate synthase I/II/III large subunit: ilvB1 (AURUGA1_01097); acetolactate synthase I/III small subunit: ilvH (AURUGA1_01096).
- Itaconate <=> Itaconyl-CoA. ATP + Itaconate + CoA <=> ADP + Orthophosphate + Itaconyl-CoA (R02404, EC 6.2.1.5). Catalysed by succinyl-CoA synthetase alpha subunit: sucD (AURUGA1_01438); succinyl-CoA synthetase beta subunit: sucC (AURUGA1_01439).
- Itaconyl-CoA <=> Itaconate. Succinyl-CoA + Itaconate <=> Succinate + Itaconyl-CoA (R02407, EC 2.8.3.-). Catalysed by itaconate CoA-transferase: frc (AURUGA1_01429).
- (3S)-Citramalyl-CoA <=> Itaconyl-CoA. (3S)-Citramalyl-CoA <=> Itaconyl-CoA + H2O (R02491, EC 4.2.1.56). Catalysed by itaconyl-CoA hydratase: paaZ (AURUGA1_01431).
- (S)-2-Methylmalate <=> (3S)-Citramalyl-CoA. Succinyl-CoA + (S)-2-Methylmalate <=> Succinate + (3S)-Citramalyl-CoA (R03154, EC 2.8.3.22). Catalysed by itaconate CoA-transferase: frc.

This pathway is C5-Branched dibasic acid metabolism - Aurantimicrobium sp. MWH-Uga1.
KEGG pathway auw00660
Class: Metabolism > Carbohydrate metabolism
